S-adenosyl-L-methionine biosynthesis in Pandoraea eparura

Class: Amino-acid biosynthesis. Proteins placed by automatic annotation (unreviewed entries).

Sub-pathway: S-adenosyl-L-methionine from L-methionine
Step 1 of 1: methionine adenosyltransferase (EC 2.5.1.6). Genes: metK (PEP31012_01494, A0A5E4TM51)
  L-methionine + ATP + H2O = S-adenosyl-L-methionine + phosphate + diphosphate [RHEA:21080]
